Phosphatidylglycerol biosynthesis in Desulfoscipio geothermicus DSM 3669

Class: Phospholipid metabolism. Proteins placed by automatic annotation (unreviewed entries).

Sub-pathway: phosphatidylglycerol from CDP-diacylglycerol
Step 1 of 2: CDP-diacylglycerol--glycerol-3-phosphate 1-phosphatidyltransferase (EC 2.7.8.5). Genes: SAMN05660706_10776 (A0A1I6D918)
  a CDP-1,2-diacyl-sn-glycerol + sn-glycerol 3-phosphate = a 1,2-diacyl-sn-glycero-3-phospho-(1'-sn-glycero-3'-phosphate) + CMP + H(+) [RHEA:12593]
